Tetrahydrofolate biosynthesis in Roseburia faecis

Class: Cofactor biosynthesis. Proteins placed by automatic annotation (unreviewed entries).

Sub-pathway: 5,6,7,8-tetrahydrofolate from 7,8-dihydrofolate
Step 1 of 1: dihydrofolate reductase (EC 1.5.1.3). Genes: M72_08511 (A0A0M6WR90)
  (6S)-5,6,7,8-tetrahydrofolate + NADP(+) = 7,8-dihydrofolate + NADPH + H(+) [RHEA:15009]
